Nitrogen metabolism in Acinetobacter celticus ANC 4603
Subsystem of EMBL GEMs Acinetobacter celticus ANC 4603, a genome-scale metabolic model of Acinetobacter celticus ANC 4603. It holds 6 reactions and 3 genes.
The model file names no subsystems; reactions are grouped by the subsystem or pathway that their identifiers have in BiGG, VMH, KEGG or MetaCyc, so a group may be only a fragment of its pathway.

- CO2 + H2O <-> Carbonic acid in the cytosol. Carboxylic acid dissociation, encoded by WP_068888752.1.
- Menaquinol 8 [cytosol] + Nitrate [periplasm] -> Menaquinone 8 [cytosol] + H2O [periplasm] + Nitrite [periplasm]. Nitrate reductase (Menaquinol-8) (periplasm) (EC 1.7.99.4), no gene assigned.
- Nicotinamide adenine dinucleotide - reduced + 2 Nitric oxide + 2 O2 -> H+ + Nicotinamide adenine dinucleotide + 2 Nitrate in the cytosol. Nitric oxide dioxygenase (EC 1.14.12.17), encoded by WP_068889870.1.
- 2 H+ + Nitrate + 2 Reduced ferredoxin -> H2O + Nitrite + 2 Oxidized ferredoxin in the cytosol. Ferredoxin-nitrate reductase (EC 1.7.7.2), encoded by WP_068886377.1.
- Nicotinamide adenine dinucleotide phosphate - reduced + 2 Nitric oxide + 2 O2 -> H+ + Nicotinamide adenine dinucleotide phosphate + 2 Nitrate in the cytosol. Nitric oxide dioxygenase (EC 1.14.12.17), encoded by WP_068889870.1.
- H2O + O2 + Tyramine -> 4-Hydroxyphenylacetaldehyde + Hydrogen peroxide + Ammonium in the periplasm. Tyramine:oxygen oxidoreductase(deaminating)(flavin-containing) (periplasm) (EC 1.4.99.4), no gene assigned.

Genes: WP_068888752.1, WP_068886377.1, WP_068889870.1